A KEGG organism pathway
Organism: Antarcticirhabdus aurantiaca (Prokaryotes > Bacteria > Alphaproteobacteria > Antarcticirhabdus)
Genes are placed on KEGG's reference pathway by orthology. The organism may not use every step.

[Reactions]
  1-Hydroxymethylnaphthalene => 1-Naphthaldehyde. 1-Hydroxymethylnaphthalene + NAD+ <=> 1-Naphthaldehyde + NADH + H+ (R06917, EC 1.1.1.1). Catalysed by alcohol dehydrogenase: OXU80_05640; S-(hydroxymethyl)glutathione dehydrogenase / alcohol dehydrogenase: OXU80_15825.
  (2-Naphthyl)methanol => 2-Naphthaldehyde. (2-Naphthyl)methanol + NAD+ <=> 2-Naphthaldehyde + NADH + H+ (R06927, EC 1.1.1.1). Catalysed by alcohol dehydrogenase: OXU80_05640; S-(hydroxymethyl)glutathione dehydrogenase / alcohol dehydrogenase: OXU80_15825.

This pathway is Naphthalene degradation - Antarcticirhabdus aurantiaca.
KEGG pathway jav00626
Class: Metabolism > Xenobiotics biodegradation and metabolism
